Fatty acid degradation - Clostridium beijerinckii NCIMB 8052
KEGG pathway cbe00071
Organism: Clostridium beijerinckii NCIMB 8052 (Prokaryotes > Bacteria > Clostridia > Clostridium)
Derived from the reference map by orthology, which does not show that the pathway is active here.
Class: Metabolism > Lipid metabolism

## Reactions
- Hexanoyl-CoA => trans-Hex-2-enoyl-CoA. Hexanoyl-CoA + FAD <=> trans-Hex-2-enoyl-CoA + FADH2 (R04751, EC 1.3.8.1). Catalysed by butyryl-CoA dehydrogenase: Cbei_2035, Cbei_0322, Cbei_4542, Cbei_2883.
- 3-Oxohexanoyl-CoA <=> Butanoyl-CoA + Acetyl-CoA. Acetyl-CoA + Butanoyl-CoA <=> CoA + 3-Oxohexanoyl-CoA (R01177, EC 2.3.1.9). Catalysed by acetyl-CoA C-acetyltransferase: Cbei_0411, Cbei_3630.
- Butanoyl-CoA => Crotonoyl-CoA. Butanoyl-CoA + FAD <=> FADH2 + Crotonoyl-CoA (R01175, EC 1.3.8.1). Catalysed by butyryl-CoA dehydrogenase: Cbei_2035, Cbei_0322, Cbei_4542, Cbei_2883.
- Acetoacetyl-CoA <=> Acetyl-CoA. 2 Acetyl-CoA <=> CoA + Acetoacetyl-CoA (R00238, EC 2.3.1.9). Catalysed by acetyl-CoA C-acetyltransferase: Cbei_0411, Cbei_3630.
- Hexadecanoic acid <=> Palmitoyl-CoA. ATP + Hexadecanoic acid + CoA <=> AMP + Palmitoyl-CoA + Diphosphate (R01280, EC 6.2.1.3). Catalysed by long-chain-fatty-acid---CoA ligase: Cbei_2096, Cbei_0254.
- Primary alcohol <=> Aldehyde. Primary alcohol + NAD+ <=> Aldehyde + NADH + H+ (R00623, EC 1.1.1.1). Catalysed by acetaldehyde dehydrogenase / alcohol dehydrogenase: Cbei_0305.
- Aldehyde <=> Fatty acid. Aldehyde + NAD+ + H2O <=> Fatty acid + NADH + H+ (R00631, EC 1.2.1.3). Catalysed by aldehyde dehydrogenase (NAD+): Cbei_0727, Cbei_0729, Cbei_1953.

## Modules complete in this genome
- beta-Oxidation, acyl-CoA synthesis (M00086)
